L-methionine biosynthesis via de novo pathway in Pseudobutyrivibrio ruminis

Class: Amino-acid biosynthesis. Proteins placed by automatic annotation (unreviewed entries).

Sub-pathway: L-homoserine from L-aspartate
Step 1 of 3: aspartate kinase (EC 2.7.2.4). Genes: SAMN02910377_00133 (A0A1H7EVP5), CSX00_05810 (A0A2G3DXF3)
  L-aspartate + ATP = 4-phospho-L-aspartate + ADP [RHEA:23776]
Step 3 of 3: homoserine dehydrogenase (EC 1.1.1.3). Genes: SAMN02910377_02051 (A0A1H7KKA9), CSX00_07580 (A0A2G3EA90)
  L-homoserine + NADP(+) = L-aspartate 4-semialdehyde + NADPH + H(+) [RHEA:15761]

Sub-pathway: L-methionine from L-homocysteine (MetE route)
Step 1 of 1: 5-methyltetrahydropteroyltriglutamate--homocysteine S-methyltransferase (EC 2.1.1.14). Genes: metE (CSX00_08275, A0A2G3E9I8)
  5-methyltetrahydropteroyltri-L-glutamate + L-homocysteine = tetrahydropteroyltri-L-glutamate + L-methionine [RHEA:21196]

Sub-pathway: L-methionine from L-homocysteine (MetH route)
Step 1 of 1: methionine synthase (EC 2.1.1.13). Genes: SAMN02910377_02342 (A0A1H7LG35), CSX00_04550 (A0A2G3EBH4)
  (6S)-5-methyl-5,6,7,8-tetrahydrofolate + L-homocysteine = (6S)-5,6,7,8-tetrahydrofolate + L-methionine [RHEA:11172]

Sub-pathway: O-acetyl-L-homoserine from L-homoserine
Step 1 of 1: homoserine O-acetyltransferase (EC 2.3.1.31). Genes: metAA (SAMN02910377_00675, A0A1H7GFU2), metAA (CSX00_01505, A0A2G3DWJ2)
  L-homoserine + acetyl-CoA = O-acetyl-L-homoserine + CoA [RHEA:13701]
